Pathway: Nonribosomal peptide structures - Maribacter cobaltidurans
KEGG pathway marb01054
Organism: Maribacter cobaltidurans (Prokaryotes > Bacteria > Bacteroidota > Maribacter)
Derived from the reference map by orthology, which does not show that the pathway is active here.
Class: Metabolism > Metabolism of terpenoids and polyketides

Genes
  CJ263_19030: aspartate racemase [K01779; EC 5.1.1.13]
